Lipids in Methylobacterium gossipiicola Gh 105
Subsystem of EMBL GEMs Methylobacterium gossipiicola Gh 105, a genome-scale metabolic model of Methylobacterium gossipiicola Gh 105. It holds 5 reactions and 3 genes.
The model file names no subsystems; reactions are grouped by the subsystem or pathway that their identifiers have in BiGG, VMH, KEGG or MetaCyc, so a group may be only a fragment of its pathway.

1. Acetyl CoA C acyltransferase  decanoyl CoA (ACACT5r_1), EC 2.3.1.16
   Acetyl-CoA + Decanoyl CoA <=> 3-Oxododecanoyl-CoA + Coenzyme A  (cytosol)

2. Acetyl CoA C acyltransferase  dodecanoyl CoA (ACACT6r_1)
   Acetyl-CoA + Dodecanoyl CoA n C120CoA <=> 3-Oxotetradecanoyl-CoA + Coenzyme A  (cytosol)

3. Acyl CoA dehydrogenase  2 methylbutnoyl CoA (ACOAD20), EC 1.3.99.2
   O2 + 2 2-Methylbutanoyl-CoA => 2 H2O + 2 Trans-2-Methylbut-2-enoyl-CoA  (cytosol)
   Genes: WP_091968200.1 or WP_091970648.1

4. Acyl CoA dehydrogenase  decanoyl CoA (ACOAD4_1), EC 1.1.1, 1.3.99.3
   Nicotinamide adenine dinucleotide + Decanoyl CoA <=> Trans-Dec-2-enoyl-CoA + H+ + Nicotinamide adenine dinucleotide - reduced  (cytosol)
   Genes: WP_091970648.1 or WP_091971689.1

5. Acyl CoA dehydrogenase  dodecanoyl CoA (ACOAD5_1)
   Nicotinamide adenine dinucleotide + Dodecanoyl CoA n C120CoA <=> H+ + Nicotinamide adenine dinucleotide - reduced + Trans Dodec 2 enoyl CoA  (cytosol)
   Genes: WP_091970648.1 or WP_091971689.1